Cell wall organisation > lignin > monolignol biosynthesis > p-coumaroyl shikimate/quinate 3'-hydroxylase (C3'H)
Oropetium thomaeum, MapMan bin assignment (PLAZA 5.0)

Identifier: 21.6.1.2
Parent bin: Cell wall organisation > lignin > monolignol biosynthesis

Genes assigned to this bin (2):
- Ot_Chr3_g18614
- Ot_Chr5_g03410
